A KEGG organism pathway
Organism: Teredinibacter turnerae (Prokaryotes > Bacteria > other Gammaproteobacteria > Teredinibacter)
The steps and any description are KEGG's general ones. This genome's genes are matched to them by orthology.

[Reaction sequence 1]
(1) L-Aspartate => 4-Phospho-L-aspartate. ATP + L-Aspartate <=> ADP + 4-Phospho-L-aspartate (R00480, EC 2.7.2.4). Catalysed by aspartate kinase: TERTU_3379, TERTU_2810.
(2) 4-Phospho-L-aspartate => L-Aspartate 4-semialdehyde. L-Aspartate 4-semialdehyde + Orthophosphate + NADP+ <=> 4-Phospho-L-aspartate + NADPH + H+ (R02291, EC 1.2.1.11). Catalysed by aspartate-semialdehyde dehydrogenase: asd (TERTU_2499).
(3) L-Aspartate 4-semialdehyde => (2S,4S)-4-Hydroxy-2,3,4,5-tetrahydrodipicolinate. L-Aspartate 4-semialdehyde + Pyruvate <=> (2S,4S)-4-Hydroxy-2,3,4,5-tetrahydrodipicolinate + H2O (R10147, EC 4.3.3.7). Catalysed by 4-hydroxy-tetrahydrodipicolinate synthase: dapA (TERTU_0979).
(4) (2S,4S)-4-Hydroxy-2,3,4,5-tetrahydrodipicolinate => 2,3,4,5-Tetrahydrodipicolinate. 2,3,4,5-Tetrahydrodipicolinate + NAD+ + H2O <=> (2S,4S)-4-Hydroxy-2,3,4,5-tetrahydrodipicolinate + NADH + H+ (R04198, EC 1.17.1.8). Catalysed by 4-hydroxy-tetrahydrodipicolinate reductase: dapB (TERTU_3294). Alternatively: 2,3,4,5-Tetrahydrodipicolinate + NADP+ + H2O <=> (2S,4S)-4-Hydroxy-2,3,4,5-tetrahydrodipicolinate + NADPH + H+ (R04199, EC 1.17.1.8). Catalysed by 4-hydroxy-tetrahydrodipicolinate reductase: dapB.
(5) 2,3,4,5-Tetrahydrodipicolinate => N-Succinyl-2-L-amino-6-oxoheptanedioate. Succinyl-CoA + 2,3,4,5-Tetrahydrodipicolinate + H2O <=> CoA + N-Succinyl-2-L-amino-6-oxoheptanedioate (R04365, EC 2.3.1.117). Catalysed by 2,3,4,5-tetrahydropyridine-2,6-dicarboxylate N-succinyltransferase: TERTU_0999.
(6) N-Succinyl-2-L-amino-6-oxoheptanedioate <=> N-Succinyl-LL-2,6-diaminoheptanedioate. N-Succinyl-LL-2,6-diaminoheptanedioate + 2-Oxoglutarate <=> N-Succinyl-2-L-amino-6-oxoheptanedioate + L-Glutamate (R04475, EC 2.6.1.17). Catalysed by acetylornithine/N-succinyldiaminopimelate aminotransferase: TERTU_0734; N-succinyldiaminopimelate aminotransferase: dapC (TERTU_1002).
(7) N-Succinyl-LL-2,6-diaminoheptanedioate => LL-2,6-Diaminoheptanedioate. N-Succinyl-LL-2,6-diaminoheptanedioate + H2O <=> Succinate + LL-2,6-Diaminoheptanedioate (R02734, EC 3.5.1.18). Catalysed by succinyl-diaminopimelate desuccinylase: dapE (TERTU_0998).
(8) LL-2,6-Diaminoheptanedioate <=> meso-2,6-Diaminoheptanedioate (R02735, EC 5.1.1.7). Catalysed by diaminopimelate epimerase: dapF (TERTU_4180).
(9) meso-2,6-Diaminoheptanedioate => L-Lysine. meso-2,6-Diaminoheptanedioate <=> L-Lysine + CO2 (R00451, EC 4.1.1.20). Catalysed by diaminopimelate decarboxylase: lysA (TERTU_4179).

[Further reactions]
  2-Oxoadipate <=> L-2-Aminoadipate. L-2-Aminoadipate + 2-Oxoglutarate <=> 2-Oxoadipate + L-Glutamate (R01939, EC 2.6.1.39). Catalysed by 2-aminoadipate transaminase: TERTU_2088.
  meso-2,6-Diaminoheptanedioate => UDP-N-acetylmuramoyl-L-alanyl-gamma-D-glutamyl-meso-2,6-diaminopimelate. ATP + UDP-N-acetylmuramoyl-L-alanyl-D-glutamate + meso-2,6-Diaminoheptanedioate <=> ADP + Orthophosphate + UDP-N-acetylmuramoyl-L-alanyl-gamma-D-glutamyl-meso-2,6-diaminopimelate (R02788, EC 6.3.2.13). Catalysed by UDP-N-acetylmuramoyl-L-alanyl-D-glutamate--2,6-diaminopimelate ligase: TERTU_3054.
  UDP-N-acetylmuramoyl-L-alanyl-gamma-D-glutamyl-meso-2,6-diaminopimelate => UDP-N-acetylmuramoyl-L-alanyl-D-glutamyl-6-carboxy-L-lysyl-D-alanyl-D-alanine. ATP + UDP-N-acetylmuramoyl-L-alanyl-gamma-D-glutamyl-meso-2,6-diaminopimelate + D-Alanyl-D-alanine <=> ADP + Orthophosphate + UDP-N-acetylmuramoyl-L-alanyl-D-glutamyl-6-carboxy-L-lysyl-D-alanyl-D-alanine (R04617, EC 6.3.2.10). Catalysed by UDP-N-acetylmuramoyl-tripeptide--D-alanyl-D-alanine ligase: TERTU_3053.
  L-Homoserine <=> L-Aspartate 4-semialdehyde. L-Homoserine + NAD+ <=> L-Aspartate 4-semialdehyde + NADH + H+ (R01773, EC 1.1.1.3). Catalysed by homoserine dehydrogenase: TERTU_1164, TERTU_0469.
  L-Homoserine <=> L-Aspartate 4-semialdehyde. L-Homoserine + NADP+ <=> L-Aspartate 4-semialdehyde + NADPH + H+ (R01775, EC 1.1.1.3). Catalysed by homoserine dehydrogenase: TERTU_1164, TERTU_0469.

The pathway described above: Lysine biosynthesis - Teredinibacter turnerae
KEGG pathway ttu00300
Class: Metabolism > Amino acid metabolism

[Modules complete in this genome]
  Lysine biosynthesis, succinyl-DAP pathway, aspartate => lysine (M00016)
